Organism: Lactobacillus xujianguonis. Proteins placed by automatic annotation (unreviewed entries).

Sub-pathway: carbamoyl phosphate from L-arginine
Step 1 of 2: arginine deiminase (EC 3.5.3.6). Genes: arcA (EJK17_09290, A0A437STD1)
  L-arginine + H2O = L-citrulline + NH4(+) [RHEA:19597]

Pathway: L-arginine degradation via ADI pathway (amino-acid degradation) in Lactobacillus xujianguonis.
